Phenylpropanoid biosynthesis

Organism: Oryza officinalis
Source: Plant Reactome R-OOF-1119316; GO: phenylpropanoid biosynthetic process (GO:0009699)

Inferred computationally, by protein orthology, from the curated rice pathway; names of forms and residue numbers follow that pathway's proteins.

Part of: Secondary metabolism

Steps, following the curated links (steps without a link are placed after those that make their inputs):

Reaction 1: 4-coumaroyl-CoA+shikimate+coumaroyl-CoA->4-coumaroylshikimate+coenzyme A
4-coumaroyl-CoA + SKM + coumaroyl-CoA → 4-coumaroylshikimate + CoA-SH
Takes place in: cytosol
Catalysed by: Homologues of hydroxycinnamoyl-CoA:shikimate/quinate hydroxycinnamoyltransferase (LOC_OS02G39850.1), acyltransferase activity, transferring groups other than amino-acyl groups (EC 2.3.1)
Where:
  SKM = shikimic acid
  4-coumaroylshikimate = 4-coumaroylshikimic acid
  CoA-SH = coenzyme A(4-)
  Homologues of hydroxycinnamoyl-CoA:shikimate/quinate hydroxycinnamoyltransferase (LOC_OS02G39850.1) = any of OfLcomp14132_c0_seq2, OfLcomp14132_c0_seq1
Next: step 2

Reaction 2: 4-coumaroylshikimate+NADPH+O2->caffeoylshikimate+NADP++H2O
4-coumaroylshikimate + NADPH + H+ + O2 → caffeoylshikimate + NADP+ + H2O
Takes place in: cytosol
Catalysed by: Homologues of 5-O-(4-coumaroyl)-D-quinate 3'-monooxygenase (LOC_OS05G41440.1), monooxygenase activity
Where:
  Homologues of 5-O-(4-coumaroyl)-D-quinate 3'-monooxygenase (LOC_OS05G41440.1) = any of OfLcomp3706_c0_seq1, OfLcomp244948_c0_seq1
Next: step 3

Reaction 3: caffeoylshikimate+coenzyme A->caffeoyl-CoA+shikimate
caffeoylshikimate + CoA-SH → caffeoyl-CoA + SKM
Takes place in: cytosol
Catalysed by: Homologues of hydroxycinnamoyl-CoA:shikimate/quinate hydroxycinnamoyltransferase (LOC_OS02G39850.1), acyltransferase activity, transferring groups other than amino-acyl groups (EC 2.3.1)

Reaction 4: 4-coumaroyl-CoA+quinate+coumaroyl-CoA->4-coumaroylquinate+coenzyme A
4-coumaroyl-CoA + quinate + coumaroyl-CoA → 4-coumaroylquinate + CoA-SH
Takes place in: cytosol
Catalysed by: Homologues of hydroxycinnamoyl-CoA:shikimate/quinate hydroxycinnamoyltransferase (LOC_OS02G39850.1), acyltransferase activity, transferring groups other than amino-acyl groups (EC 2.3.1)
Where:
  quinate = (-)-quinic acid
Next: step 5

Reaction 5: 4-coumaroylquinate+NADPH+O2->caffeoylquinate+NADP++H2O
4-coumaroylquinate + NADPH + H+ + O2 → caffeoylquinate + NADP+ + H2O
Takes place in: cytosol
Catalysed by: Homologues of 5-O-(4-coumaroyl)-D-quinate 3'-monooxygenase (LOC_OS05G41440.1), monooxygenase activity
Next: step 6

Reaction 6: caffeoylquinate+coenzyme A->caffeoyl-CoA+quinate
caffeoylquinate + CoA-SH → caffeoyl-CoA + quinate
Takes place in: cytosol
Catalysed by: Homologues of hydroxycinnamoyl-CoA:shikimate/quinate hydroxycinnamoyltransferase (LOC_OS02G39850.1), acyltransferase activity, transferring groups other than amino-acyl groups (EC 2.3.1)

Reaction 7: feruloyl-CoA+NADPH->coniferyl aldehyde+NADP++coenzyme A
feruloyl-CoA + NADPH → coniferyl aldehyde + NADP+ + CoA-SH
Takes place in: cytosol
Catalysed by: Homologues of cinnamoyl-CoA reductase (LOC_OS08G34280.1), cinnamoyl-CoA reductase (NADP+) activity (EC 1.2.1.44)
Where:
  feruloyl-CoA = trans-feruloyl-CoA
  Homologues of cinnamoyl-CoA reductase (LOC_OS08G34280.1) = any of OfLcomp3634_c0_seq1, OfLcomp3634_c0_seq2
Next: step 8

Reaction 8: coniferyl aldehyde+NADPH+O2->5-hydroxy-coniferaldehyde+NADP++H2O
NADPH + O2 + H+ + coniferyl aldehyde → 5-hydroxy-coniferaldehyde + NADP+ + H2O
Takes place in: cytosol
Catalysed by: Homologues of cytochrome P450 (LOC_OS10G36848.1), monooxygenase activity
Where:
  Homologues of cytochrome P450 (LOC_OS10G36848.1) = any of OfLcomp13181_c0_seq1, OfLcomp13181_c0_seq2

Reaction 9: 4-coumaroyl-CoA+coumaroyl-CoA+NADPH->coumaraldehyde+NADP++coenzyme A
4-coumaroyl-CoA + coumaroyl-CoA + NADPH + H+ → coumaraldehyde + NADP+ + CoA-SH
Takes place in: cytosol
Catalysed by: Homologues of cinnamoyl-CoA reductase (LOC_OS08G34280.1), cinnamoyl-CoA reductase (NADP+) activity (EC 1.2.1.44)

Genes (8): OfLcomp13181_c0_seq1, OfLcomp13181_c0_seq2, OfLcomp14132_c0_seq1, OfLcomp14132_c0_seq2, OfLcomp244948_c0_seq1, OfLcomp3634_c0_seq1, OfLcomp3634_c0_seq2, OfLcomp3706_c0_seq1